Organism: Naegleria fowleri. Proteins placed by automatic annotation (unreviewed entries).

Sub-pathway: (R)-pantoate from 3-methyl-2-oxobutanoate
Step 1 of 2: 3-methyl-2-oxobutanoate hydroxymethyltransferase (EC 2.1.2.11). Genes: FDP41_011390 (A0A6A5C9S4)
  (6R)-5,10-methylene-5,6,7,8-tetrahydrofolate + 3-methyl-2-oxobutanoate + H2O = 2-dehydropantoate + (6S)-5,6,7,8-tetrahydrofolate [RHEA:11824]

Sub-pathway: (R)-pantothenate from (R)-pantoate and beta-alanine
Step 1 of 1: pantoate--beta-alanine ligase (AMP-forming) (EC 6.3.2.1). Genes: FDP41_011389 (A0A6A5CB22)
  (R)-pantoate + beta-alanine + ATP = (R)-pantothenate + AMP + diphosphate + H(+) [RHEA:10912]

Pathway: (R)-pantothenate biosynthesis (cofactor biosynthesis) in Naegleria fowleri.
